Pyridoxal phosphate biosynthesis in Pseudodesulfovibrio aespoeensis Aspo-2

Genome GCF_000176915.2 (Thermodesulfobacteriota); 4 of 8 orthologous groups present.

- PdxB, 4-phosphoerythronate dehydrogenase (COG1052; EC 1.1.1.290): DAES_RS13495 (WP_013515590.1, 343 aa)
- dxs, Deoxyxylulose-5-phosphate synthase (COG1154; EC 2.2.1.7): DAES_RS04555 (WP_236608459.1, 628 aa)
- pdxA, 4-hydroxy-L-threonine phosphate dehydrogenase PdxA (COG1995; EC 1.1.1.262): DAES_RS11530 (WP_041271426.1, 350 aa)
- pdxJ, Pyridoxine 5'-phosphate synthase PdxJ (COG0854; EC 2.6.99.2): DAES_RS08725 (WP_013514666.1, 241 aa)
Not found in this genome: pdxK (COG2240), pdxH (COG0259), SNZ1 (COG0214), SNZ2 (COG0311)
